Type I polyketide structures - Mycobacterium spongiae
KEGG pathway mspg01052
Organism: Mycobacterium spongiae (Prokaryotes > Bacteria > Actinomycetota > Mycobacterium)
The steps and any description are KEGG's general ones. This genome's genes are matched to them by orthology.
Class: Metabolism > Metabolism of terpenoids and polyketides

## Genes
* F6B93_19325: SDR family NAD(P)-dependent oxidoreductase [K16384]
